Path2Models BMID000000141392: Glycerolipid metabolism
Organism: Trichoplax adhaerens
14 reactions and 22 genes.
The model assigns no subsystems; reactions are grouped by the KEGG pathway of their KEGG reaction, so a group may be only a fragment of its pathway. Arrows are two-way because the pipeline did not curate directions.

- H(+) + 3-phospho-D-glycerate + ADP <=> D-glycerate + ATP in the intracellular. ATP:(R)-glycerate 3-phosphotransferase (EC 2.7.1.31), encoded by TRIADDRAFT_25450.
- H2O + D-glyceraldehyde + NAD(+) <=> 2 H(+) + NADH(2-) + D-glycerate in the intracellular. D-Glyceraldehyde:NAD+ oxidoreductase (EC 1.2.1.3), encoded by TRIADDRAFT_21102 or TRIADDRAFT_23891 or TRIADDRAFT_35608 or TRIADDRAFT_37388 or TRIADDRAFT_59449.
- H2O + a triacylglycerol <=> H(+) + 1,2-diacyl-sn-glycerol + fatty acid anion in the intracellular. triacylglycerol acylhydrolase (EC 3.1.1.3, 3.1.1.34, 3.1.1.79), encoded by TRIADDRAFT_57866 or TRIADDRAFT_64060 or TRIADDRAFT_35841.
- CoA + a triacylglycerol <=> acyl-CoA + 1,2-diacyl-sn-glycerol in the intracellular. acyl-CoA:1,2-diacyl-sn-glycerol O-acyltransferase (EC 2.3.1.20), encoded by TRIADDRAFT_35841 or TRIADDRAFT_57866 or TRIADDRAFT_64060.
- 1,2-diacyl-sn-glycerol + phosphate <=> a 1,2-diacylglycerol-3-phosphate + H2O in the intracellular. 1,2-diacyl-sn-glycerol 3-phosphate phosphohydrolase (EC 3.1.3.4, 3.1.3.81), encoded by TRIADDRAFT_64077 or TRIADDRAFT_64321 or TRIADDRAFT_21777 or TRIADDRAFT_32945 or TRIADDRAFT_52046.
- a 1,2-diacylglycerol-3-phosphate + CoA <=> 1-acyl-sn-glycerol 3-phosphate + acyl-CoA in the intracellular. acyl-CoA:1-acyl-sn-glycerol-3-phosphate 2-O-acyltransferase (EC 2.3.1.51), encoded by TRIADDRAFT_52645 or TRIADDRAFT_53227 or TRIADDRAFT_56473.
- H(+) + 1-acyl-sn-glycerol 3-phosphate + ADP <=> a monoacylglycerol + ATP in the intracellular. ATP:acylglycerol 3-phosphotransferase (EC 2.7.1.94), encoded by TRIADDRAFT_61027.
- H2O + 1,2-diacyl-sn-glycerol <=> H(+) + a monoacylglycerol + fatty acid anion in the intracellular. 1,2-diacyl-sn-glycerol acylhydrolase (EC 3.1.1.-, 3.1.1.3, 3.1.1.79), encoded by TRIADDRAFT_57866 or TRIADDRAFT_64060.
- H2O + a monoacylglycerol <=> H(+) + fatty acid anion + alditol in the intracellular. 1-acylglycerol acylhydrolase (EC 3.1.1.23, 3.1.1.79), encoded by TRIADDRAFT_52533.
- H(+) + sn-glycerol 3-phosphate(2-) + ADP <=> ATP + alditol in the intracellular. ATP:glycerol 3-phosphotransferase (EC 2.7.1.30), encoded by TRIADDRAFT_20207.
- H(+) + D-glyceraldehyde + NADPH <=> NADP(+) + alditol in the intracellular. Glycerol:NADP+ oxidoreductase (EC 1.1.1.1, 1.1.1.2, 1.1.1.21, 1.1.1.72), encoded by TRIADDRAFT_29280.
- H2O + sn-glycerol 3-phosphate(2-) <=> alditol + phosphate in the intracellular. sn-glycerol-3-phosphate phosphohydrolase (EC 3.1.3.21), encoded by TRIADDRAFT_20207.
- CoA + 1-acyl-sn-glycerol 3-phosphate <=> acyl-CoA + sn-glycerol 3-phosphate(2-) in the intracellular. acyl-CoA:sn-glycerol-3-phosphate 1-O-acyltransferase (EC 2.3.1.15), encoded by TRIADDRAFT_50933.
- H(+) + a 1,2-diacylglycerol-3-phosphate + ADP <=> ATP + 1,2-diacyl-sn-glycerol in the intracellular. ATP:1,2-diacylglycerol 3-phosphotransferase (EC 2.7.1.107), encoded by TRIADDRAFT_21777 or TRIADDRAFT_32945 or TRIADDRAFT_52046 or TRIADDRAFT_64077 or TRIADDRAFT_64321.